One subsystem of 2686092.3 (emmamglass/ProbioticsAndWomensHealth), a genome-scale metabolic model of Halobacillus ihumii: 3 reactions and 5 genes.
The model file names no subsystems; reactions are grouped by the subsystem or pathway that their identifiers have in BiGG, VMH, KEGG or MetaCyc, so a group may be only a fragment of its pathway.
The model names genes by KEGG entries, such as hhd:HBHAL_1394. These are probably homologs, not this organism's own genes.

reaction | equation | compartment | EC | gene rule | PMID
ALAR | L-Alanine ⇌ D-Alanine | cytosol | 5.1.1.1 | hhd:HBHAL_1394 or rrs:RoseRS_2559 | -
ALAALAr | ATP + 2 D-Alanine → ADP + Phosphate + H+ + Ala-Ala | cytosol | 6.3.2.4 | hmn:HM131_10415 or vim:GWK91_05290 | -
D-Alanine Aminotransferase | 2-Oxoglutarate + D-Alanine ⇌ Pyruvate + D-Glutamate | cytosol | 2.6.1.21 | hmn:HM131_15475 | -

Genes: hhd:HBHAL_1394, rrs:RoseRS_2559, hmn:HM131_10415, vim:GWK91_05290, hmn:HM131_15475

Subsystem: D-Alanine metabolism